Regulon: glysoja_019365 targets
Species: Glycine soja
Database: PlantRegMap
Method: promoter motif matches that lie in conserved elements or pass the FunTFBS conservation filter

Targets with a functional binding site (FunTFBS) (88):
glysoja_003288 glysoja_015091 glysoja_034913 glysoja_002358 glysoja_003853 glysoja_036745 glysoja_030987 glysoja_021925 glysoja_036202 glysoja_021133 glysoja_004514 glysoja_028527 glysoja_018504 glysoja_025069 glysoja_046784 glysoja_015966 glysoja_032005 glysoja_040106 glysoja_004973 glysoja_007833 glysoja_048451 glysoja_003975 glysoja_050083 glysoja_041502 glysoja_011421
glysoja_049441 glysoja_024161 glysoja_011376 glysoja_018227 glysoja_039623 glysoja_013247 glysoja_040510 glysoja_038963 glysoja_015439 glysoja_007809 glysoja_017874 glysoja_028574 glysoja_028524 glysoja_039816 glysoja_037530 glysoja_028316 glysoja_014643 glysoja_006519 glysoja_038280 glysoja_009407 glysoja_041712 glysoja_040489 glysoja_004881 glysoja_007694 glysoja_047137
glysoja_042290 glysoja_021645 glysoja_008368 glysoja_020360 glysoja_014187 glysoja_011422 glysoja_004510 glysoja_033574 glysoja_011153 glysoja_010886 glysoja_001446 glysoja_003138 glysoja_036814 glysoja_015475 glysoja_045538 glysoja_004835 glysoja_041169 glysoja_027000 glysoja_012222 glysoja_003381 glysoja_048411 glysoja_013845 glysoja_023287 glysoja_047761 glysoja_008764
glysoja_018171 glysoja_003641 glysoja_039543 glysoja_008617 glysoja_011551 glysoja_021311 glysoja_042923 glysoja_013243 glysoja_025280 glysoja_019192 glysoja_039363 glysoja_049607 glysoja_016593

Targets with a motif in a conserved element (579):
glysoja_045457, glysoja_019757, glysoja_005755, glysoja_010342, glysoja_032287, glysoja_035955, glysoja_010234, glysoja_012853, glysoja_012757, glysoja_002477, glysoja_013368, glysoja_010740, glysoja_022585, glysoja_036178, glysoja_034529, glysoja_023626, glysoja_011699, glysoja_013831, glysoja_048288, glysoja_027588, glysoja_003712, glysoja_026243, glysoja_031213, glysoja_044900, glysoja_037739,
glysoja_001748, glysoja_018053, glysoja_000309, glysoja_022030, glysoja_024846, glysoja_026565, glysoja_037475, glysoja_015460, glysoja_023903, glysoja_012887, glysoja_007802, glysoja_001563, glysoja_022579, glysoja_005917, glysoja_004994, glysoja_014266, glysoja_035950, glysoja_010478, glysoja_048731, glysoja_025214, glysoja_025821, glysoja_048383, glysoja_012588, glysoja_010089, glysoja_028558,
glysoja_022934, glysoja_037967, glysoja_021769, glysoja_037928, glysoja_049462, glysoja_025364, glysoja_042922, glysoja_014530, glysoja_037680, glysoja_007103, glysoja_028960, glysoja_043453, glysoja_027824, glysoja_030189, glysoja_031487, glysoja_022171, glysoja_014702, glysoja_031397, glysoja_008217, glysoja_017781, glysoja_007785, glysoja_040102, glysoja_005313, glysoja_014039, glysoja_013161,
glysoja_040044, glysoja_045873, glysoja_015219, glysoja_030060, glysoja_008015, glysoja_048473, glysoja_044847, glysoja_017422, glysoja_016882, glysoja_027064, glysoja_021148, glysoja_025380, glysoja_012849, glysoja_023852, glysoja_042154, glysoja_046810, glysoja_041967, glysoja_021246, glysoja_031626, glysoja_025113, glysoja_036842, glysoja_011807, glysoja_021664, glysoja_043672, glysoja_010022,
glysoja_019348, glysoja_019922, glysoja_012505, glysoja_003704, glysoja_005649, glysoja_015602, glysoja_007652, glysoja_023953, glysoja_016341, glysoja_024371, glysoja_001440, glysoja_014966, glysoja_017552, glysoja_045174, glysoja_009378, glysoja_003720, glysoja_031324, glysoja_003925, glysoja_017294, glysoja_012551, glysoja_028365, glysoja_015322, glysoja_015915, glysoja_006340, glysoja_048486,
glysoja_034808, glysoja_027848, glysoja_016530, glysoja_034930, glysoja_032587, glysoja_004128, glysoja_013031, glysoja_044057, glysoja_011951, glysoja_040419, glysoja_013818, glysoja_040664, glysoja_039586, glysoja_033851, glysoja_025304, glysoja_028537, glysoja_029717, glysoja_001974, glysoja_031594, glysoja_024088, glysoja_030240, glysoja_007287, glysoja_013942, glysoja_003182, glysoja_026924,
glysoja_001525, glysoja_004900, glysoja_012375, glysoja_021776, glysoja_003233, glysoja_011774, glysoja_014260, glysoja_010652, glysoja_033575, glysoja_009180, glysoja_029935, glysoja_007236, glysoja_011670, glysoja_021238, glysoja_043687, glysoja_014340, glysoja_011044, glysoja_013816, glysoja_008355, glysoja_012748, glysoja_036283, glysoja_000940, glysoja_000748, glysoja_005932, glysoja_048905,
glysoja_042308, glysoja_004149, glysoja_009735, glysoja_037999, glysoja_019359, glysoja_005053, glysoja_042278, glysoja_036168, glysoja_027621, glysoja_023735, glysoja_031401, glysoja_025648, glysoja_040702, glysoja_026856, glysoja_044688, glysoja_046102, glysoja_045841, glysoja_010790, glysoja_004744, glysoja_040494, glysoja_034276, glysoja_024692, glysoja_005436, glysoja_003193, glysoja_047101,
glysoja_015303, glysoja_021547, glysoja_044435, glysoja_031400, glysoja_012752, glysoja_027311, glysoja_023391, glysoja_015198, glysoja_026380, glysoja_034820, glysoja_048506, glysoja_000226, glysoja_017324, glysoja_020197, glysoja_020039, glysoja_042662, glysoja_045714, glysoja_028516, glysoja_003550, glysoja_015960, glysoja_017321, glysoja_030329, glysoja_039912, glysoja_046538, glysoja_044630,
glysoja_024848, glysoja_043096, glysoja_033101, glysoja_018490, glysoja_028481, glysoja_011928, glysoja_036008, glysoja_018015, glysoja_014321, glysoja_006915, glysoja_007253, glysoja_039369, glysoja_021122, glysoja_035827, glysoja_003225, glysoja_048782, glysoja_005709, glysoja_005405, glysoja_022788, glysoja_020328, glysoja_017563, glysoja_015397, glysoja_001854, glysoja_012593, glysoja_039408,
glysoja_042486, glysoja_013841, glysoja_025152, glysoja_039804, glysoja_048365, glysoja_048405, glysoja_009399, glysoja_013460, glysoja_026691, glysoja_028246, glysoja_000227, glysoja_046862, glysoja_035064, glysoja_036526, glysoja_029008, glysoja_034934, glysoja_019613, glysoja_042946, glysoja_015347, glysoja_021584, glysoja_050040, glysoja_039240, glysoja_006970, glysoja_020116, glysoja_037014,
glysoja_032992, glysoja_033545, glysoja_001735, glysoja_023438, glysoja_003429, glysoja_044106, glysoja_019950, glysoja_048497, glysoja_012066, glysoja_001120, glysoja_002146, glysoja_021434, glysoja_036282, glysoja_001258, glysoja_002476, glysoja_007291, glysoja_034406, glysoja_000670, glysoja_034294, glysoja_020616, glysoja_041250, glysoja_007537, glysoja_049515, glysoja_030095, glysoja_040099,
glysoja_020571, glysoja_040941, glysoja_030168, glysoja_031480, glysoja_017423, glysoja_004908, glysoja_009517, glysoja_019514, glysoja_000100, glysoja_034880, glysoja_004689, glysoja_016099, glysoja_019142, glysoja_008414, glysoja_036322, glysoja_038590, glysoja_029945, glysoja_005898, glysoja_036737, glysoja_008918, glysoja_034639, glysoja_047513, glysoja_022285, glysoja_047608, glysoja_044583,
glysoja_017913, glysoja_023041, glysoja_036702, glysoja_000310, glysoja_006444, glysoja_033038, glysoja_039643, glysoja_014085, glysoja_012661, glysoja_010881, glysoja_006600, glysoja_043153, glysoja_017926, glysoja_023052, glysoja_030492, glysoja_039939, glysoja_013374, glysoja_000370, glysoja_006779, glysoja_011246, glysoja_013965, glysoja_012553, glysoja_010663, glysoja_022298, glysoja_036090,
glysoja_041715, glysoja_002601, glysoja_000545, glysoja_017354, glysoja_015020, glysoja_007901, glysoja_022603, glysoja_049636, glysoja_003588, glysoja_028051, glysoja_012489, glysoja_036331, glysoja_011197, glysoja_039204, glysoja_022676, glysoja_014700, glysoja_037090, glysoja_024430, glysoja_011237, glysoja_018849, glysoja_005246, glysoja_038265, glysoja_009047, glysoja_026514, glysoja_036988,
glysoja_031649, glysoja_018583, glysoja_008423, glysoja_018959, glysoja_024151, glysoja_032445, glysoja_046777, glysoja_019180, glysoja_029744, glysoja_019595, glysoja_013448, glysoja_028994, glysoja_018896, glysoja_044407, glysoja_037523, glysoja_036963, glysoja_028872, glysoja_013042, glysoja_023228, glysoja_045450, glysoja_035414, glysoja_019634, glysoja_002804, glysoja_014304, glysoja_035768,
glysoja_038104, glysoja_041482, glysoja_000558, glysoja_000709, glysoja_030583, glysoja_027147, glysoja_036566, glysoja_005302, glysoja_033329, glysoja_032694, glysoja_007697, glysoja_028280, glysoja_019907, glysoja_047465, glysoja_025768, glysoja_048870, glysoja_041119, glysoja_006846, glysoja_028971, glysoja_016170, glysoja_049121, glysoja_036996, glysoja_027365, glysoja_001682, glysoja_044135,
glysoja_007709, glysoja_039778, glysoja_042030, glysoja_036665, glysoja_013578, glysoja_026111, glysoja_024691, glysoja_016991, glysoja_026863, glysoja_038322, glysoja_002848, glysoja_028757, glysoja_011967, glysoja_029614, glysoja_026835, glysoja_020234, glysoja_014366, glysoja_024223, glysoja_031353, glysoja_015507, glysoja_003449, glysoja_033223, glysoja_027603, glysoja_048696, glysoja_003971,
glysoja_023006, glysoja_015327, glysoja_010653, glysoja_014081, glysoja_031334, glysoja_017133, glysoja_026770, glysoja_016594, glysoja_012870, glysoja_005772, glysoja_022338, glysoja_008964, glysoja_025997, glysoja_028108, glysoja_040740, glysoja_028294, glysoja_040580, glysoja_009708, glysoja_009402, glysoja_029059, glysoja_013165, glysoja_026004, glysoja_016117, glysoja_030889, glysoja_002004,
glysoja_004145, glysoja_027593, glysoja_049356, glysoja_008471, glysoja_040292, glysoja_001731, glysoja_022441, glysoja_042508, glysoja_000159, glysoja_021552, glysoja_028317, glysoja_049068, glysoja_020628, glysoja_044833, glysoja_023000, glysoja_030059, glysoja_038301, glysoja_033227, glysoja_030529, glysoja_032816, glysoja_034183, glysoja_000195, glysoja_013865, glysoja_047954, glysoja_039819,
glysoja_023290, glysoja_008583, glysoja_019597, glysoja_027490, glysoja_007932, glysoja_011891, glysoja_012165, glysoja_007945, glysoja_030048, glysoja_020336, glysoja_032440, glysoja_034821, glysoja_047500, glysoja_023015, glysoja_007212, glysoja_013821, glysoja_001130, glysoja_037042, glysoja_049109, glysoja_029979, glysoja_007659, glysoja_021773, glysoja_009160, glysoja_013238, glysoja_015670,
glysoja_021487, glysoja_008477, glysoja_023019, glysoja_002644, glysoja_031133, glysoja_016885, glysoja_001463, glysoja_006892, glysoja_027227, glysoja_003992, glysoja_011177, glysoja_018451, glysoja_006058, glysoja_009820, glysoja_042777, glysoja_018745, glysoja_015156, glysoja_008394, glysoja_009031, glysoja_034654, glysoja_013577, glysoja_014313, glysoja_020883, glysoja_021347, glysoja_042297,
glysoja_033536, glysoja_015637, glysoja_028104, glysoja_023489, glysoja_005795, glysoja_015781, glysoja_012414, glysoja_040429, glysoja_004788, glysoja_035082, glysoja_014141, glysoja_028762, glysoja_006634, glysoja_021546, glysoja_010426, glysoja_045631, glysoja_023375, glysoja_044205, glysoja_020653, glysoja_007338, glysoja_020425, glysoja_046943, glysoja_016094, glysoja_011216, glysoja_011368,
glysoja_032921, glysoja_049820, glysoja_015761, glysoja_007586
